Organism: Cryptobacterium curtum DSM 15641. Proteins placed by automatic annotation (unreviewed entries).

Member: glycine hydroxymethyltransferase (EC 2.1.2.1). Genes: glyA (Ccur_12140, C7MKV2)
  (6R)-5,10-methylene-5,6,7,8-tetrahydrofolate + glycine + H2O = (6S)-5,6,7,8-tetrahydrofolate + L-serine [RHEA:15481]
Member: formate--tetrahydrofolate ligase (EC 6.3.4.3). Genes: fhs (Ccur_02250, C7MM16)
  (6S)-5,6,7,8-tetrahydrofolate + formate + ATP = (6R)-10-formyltetrahydrofolate + ADP + phosphate [RHEA:20221]
Member: methenyltetrahydrofolate cyclohydrolase (EC 3.5.4.9); methylenetetrahydrofolate dehydrogenase (NADP(+)) (EC 1.5.1.5). Genes: folD (Ccur_00190, C7MLE6)
  (6R)-5,10-methenyltetrahydrofolate + H2O = (6R)-10-formyltetrahydrofolate + H(+) [RHEA:23700]
  (6R)-5,10-methylene-5,6,7,8-tetrahydrofolate + NADP(+) = (6R)-5,10-methenyltetrahydrofolate + NADPH [RHEA:22812]

Pathway: tetrahydrofolate interconversion (one-carbon metabolism) in Cryptobacterium curtum DSM 15641.
